Pathway: Integrated stress response (ISR) signaling pathway - Mameliella alba
KEGG pathway malu04156
Organism: Mameliella alba (Prokaryotes > Bacteria > Alphaproteobacteria > Mameliella)
The steps and any description are KEGG's general ones. This genome's genes are matched to them by orthology.
Class: Cellular Processes > Cell growth and death

## Genes
* dnaK (KU6B_52160): molecular chaperone DnaK [K04043]
* groEL3 (KU6B_15040): 60 kDa chaperonin [K04077; EC 5.6.1.7]
* groL1 (KU6B_49610): 60 kDa chaperonin 1 [K04077; EC 5.6.1.7]
* KU6B_07160: gamma-glutamylcyclotransferase [K07232; EC 4.3.2.7]
* KU6B_08720: hypothetical protein [K07232; EC 4.3.2.7]
